Glycosphingolipid biosynthesis - lacto and neolacto series - Aegilops tauschii (wheat D)
KEGG pathway ats00601
Organism: Aegilops tauschii (wheat D) (Eukaryotes > Plants > Monocots > Grass family)
Projected from a reference pathway through KEGG orthologs, so not all of it need apply to this organism.
Class: Metabolism > Glycan biosynthesis and metabolism

Reactions:
Paragloboside => IV4Gala-nLc4-Cer. UDP-D-galactose + Paragloboside <=> UDP + IV4Gala-nLc4-Cer (R11375, EC 2.4.1.228). Catalysed by lactosylceramide 4-alpha-galactosyltransferase: 109732097.

Compounds on the reference map, across all species:
Lc3Cer; Lc4Cer; (Gal)3 (Glc)1 (GlcNAc)1 (Cer)1; Type IB glycolipid; BLeb glycolipid; Type IA glycolipid; ALeb glycolipid; IV2Fuc-Lc4Cer; IV2Fuc,III4Fuc-Lc4Cer; Fuc-Lc4Cer; 3'-isoLM1; Fuc-3'-isoLM1; Paragloboside; IV3Gala-nLc4-Cer; Type II B antigen; Type II A antigen; IV2Fuc-nLc4Cer; III3,IV2Fuc-nLc4Cer; Gal-TypeIIA glycolipid; Type IIIH glycolipid; Type IIIA glycolipid; III3Fuc-nLc4Cer; Sialyl-6-paragloboside; Sialyl-3-paragloboside; IV3NeuAc,III3Fuc-nLc4Cer; 3',8'-LD1; nLc5Cer; nLc6Cer; nLc7Cer; nLc8Cer; VI2Fuc-nLc6; (Gal)3 (GalNAc)1 (Glc)1 (GlcNAc)2 (LFuc)1 (Cer)1; (Gal)4 (GalNAc)1 (Glc)1 (GlcNAc)2 (LFuc)1 (Cer)1; (Gal)4 (GalNAc)1 (Glc)1 (GlcNAc)2 (LFuc)2 (Cer)1; Type IIIAb; III3Fuc-nLc6Cer; (Gal)3 (Glc)1 (GlcNAc)3 (Cer)1; iso-nLc8Cer; (Gal)4 (Glc)1 (GlcNAc)3 (LFuc)2 (Cer)1; (Gal)6 (Glc)1 (GlcNAc)3 (LFuc)2 (Cer)1; (Gal)3 (Glc)1 (GlcNAc)2 (LFuc)2 (Cer)1; Trifucosyl Lewis y; (Gal)4 (Glc)1 (GlcNAc)2 (LFuc)1 (Cer)1; (Gal)4 (Glc)1 (GlcNAc)3 (LFuc)1 (Cer)1; (Gal)4 (Glc)1 (GlcNAc)3 (LFuc)2 (Cer)1; (Gal)4 (Glc)1 (GlcNAc)3 (LFuc)3 (Cer)1; VI6NeuAc-nLc6Cer; VI3NeuAc-nLc6Cer; V3Fuc-nLc6Cer; V3Fuc,III3Fuc-nLc6Cer; (Gal)3 (Glc)1 (GlcNAc)2 (LFuc)1 (Neu5Ac)1 (Cer)1; Lactosylceramide; IV4Gala-nLc4-Cer; III3,IV2Fuca,IV3GalNAca-nLc4-Cer; IV4GalNAcb-SPG ganglioside; PX2; III3,IV2Fuca,IV3Gala-nLc4-Cer

Related pathways:
Sphingolipid metabolism
